Organism: Paenalkalicoccus suaedae M4U3P1, genome GCF_006965545.2 (Bacilli); 5 of 12 orthologous groups of one pathway present.

- CpaB, Flp/Tad pilus assembly protein CpaB/RcpC (COG3745): FLK61_RS16535 (WP_176010463.1, 279 aa)
- CpaE, Flp/Tad pilus assembly ATPase CpaE/TadZ, contains N-terminal REC/TadZ_N domain (COG4963): FLK61_RS16530 (WP_176010462.1, 381 aa)
- CpaF, Flp/Tad pilus assembly ATPase CpaF/TadA (COG4962): FLK61_RS00055 (WP_013603199.1, 402 aa), FLK61_RS16525 (WP_176010461.1, 444 aa)
- TadB, Flp/Tad pilus assembly platform protein TadB (COG4965): FLK61_RS16515 (WP_176010459.1, 309 aa), FLK61_RS16520 (WP_176010460.1, 308 aa)
- TadD, Flp/Tad pilus assembly pilotin TadD, contains TPR repeats (COG5010): FLK61_RS16420 (WP_176010442.1, 652 aa)
Not found in this genome: CpaA (COG4960), CpaC (COG4964), Flp (COG3847), RcpB (COG6008), TadC (COG2064), TadE (COG4961), TadF (COG6007)

Pathway or system: Flp/Tad pili.
